MapMan bin: Cell cycle organisation > mitosis and meiosis > metaphase to anaphase transition > Anaphase-Promoting Complex/Cyclosome (APC/C)-dependent ubiquitination > APC/C E3 ubiquitin protein ligase complex > platform subcomplex
Species: Secale cereale
Database: MapMan bin assignment (PLAZA 5.0)
Identifier: 13.3.3.1.1.1
Parent bin: Cell cycle organisation > mitosis and meiosis > metaphase to anaphase transition > Anaphase-Promoting Complex/Cyclosome (APC/C)-dependent ubiquitination > APC/C E3 ubiquitin protein ligase complex
Child terms with annotated genes: Cell cycle organisation > mitosis and meiosis > metaphase to anaphase transition > Anaphase-Promoting Complex/Cyclosome (APC/C)-dependent ubiquitination > APC/C E3 ubiquitin protein ligase complex > platform subcomplex > component APC1 (1); Cell cycle organisation > mitosis and meiosis > metaphase to anaphase transition > Anaphase-Promoting Complex/Cyclosome (APC/C)-dependent ubiquitination > APC/C E3 ubiquitin protein ligase complex > platform subcomplex > component APC4 (1); Cell cycle organisation > mitosis and meiosis > metaphase to anaphase transition > Anaphase-Promoting Complex/Cyclosome (APC/C)-dependent ubiquitination > APC/C E3 ubiquitin protein ligase complex > platform subcomplex > component APC5 (1)

Cell cycle organisation > mitosis and meiosis > metaphase to anaphase transition > Anaphase-Promoting Complex/Cyclosome (APC/C)-dependent ubiquitination > APC/C E3 ubiquitin protein ligase complex > platform subcomplex > component APC1 (1):
GWHGASIY003092

Cell cycle organisation > mitosis and meiosis > metaphase to anaphase transition > Anaphase-Promoting Complex/Cyclosome (APC/C)-dependent ubiquitination > APC/C E3 ubiquitin protein ligase complex > platform subcomplex > component APC4 (1):
GWHGASIY033695

Cell cycle organisation > mitosis and meiosis > metaphase to anaphase transition > Anaphase-Promoting Complex/Cyclosome (APC/C)-dependent ubiquitination > APC/C E3 ubiquitin protein ligase complex > platform subcomplex > component APC5 (1):
GWHGASIY025842
